Longevity regulating pathway - multiple species - Alosa sapidissima (American shad)
KEGG pathway asad04213
Organism: Alosa sapidissima (American shad) (Eukaryotes > Animals > Fishes > other Teleostei)
Genes are placed on KEGG's reference pathway by orthology. The organism may not use every step.
Class: Organismal Systems > Aging

[Interactions and regulation (reference wiring, genes placed by orthology)]
ins/121709285 [INS] activates insrb/insra.
insrb/insra activates irs1 group (irs1, irs4b, irs2b, irs4a).
irs1 group activates pik3ca group (pik3ca, pik3cb, pik3cd, pik3r3b, pik3r1, pik3r2, zgc:158659, 121677505 [PIK3R1_2_3]).
pik3ca group activates Phosphatidylinositol-3,4,5-trisphosphate.
Phosphatidylinositol-3,4,5-trisphosphate activates akt2 group (akt2, akt3a, akt1, akt3b, 121711832 [AKT]).
akt2 group activates adcy2b group (adcy2b, adcy2a, adcy3a, adcy5, adcy6b, adcy6a, adcy7, adcy8, adcy9a, 121677507 [ADCY1], 121724947 [ADCY1], 121712349 [ADCY3], si:ch211-132f19.7, si:dkey-206f10.1).
akt2 group inhibits foxo1a group (foxo1a, foxo1b, foxo3a, foxo3b) by phosphorylation.
akt2 group activates mtor/rptor/akt1s1 by phosphorylation.
akt2 group indirectly activates prkaa1 group (prkaa1, prkaa2, prkab1a, prkab2, prkab1b, prkag3b, prkag2a, prkag3a, prkag1, 121724044 [PRKAG]).
adcy2b group activates 3',5'-Cyclic AMP.
3',5'-Cyclic AMP activates prkacba group (prkacba, prkacaa, prkacbb, prkacab).
prkacba group inhibits foxo1a group by phosphorylation.
foxo1a group induces expression of sod2, cat and atg5.
prkaa1 group inhibits mtor/rptor/akt1s1.
mtor/rptor/akt1s1 activates rps6kb1b/121709308 [RPS6KB]/121722691 [RPS6KB] by phosphorylation.
121694719 [IGF1R]/121723688 [IGF1R] activates hrasa group (hrasa, kras, nras, 121681466 [HRAS], zgc:55558).
hrasa group activates pik3ca group.
ins/121709285 [INS] activates 121694719 [IGF1R]/121723688 [IGF1R].
121694719 [IGF1R]/121723688 [IGF1R] activates irs1 and pik3ca group.
irs1 activates pik3ca group.
akt2 group inhibits foxo3a/foxo3b by phosphorylation.
akt2 group activates mtor/rptor by phosphorylation.
foxo3a/foxo3b induces expression of sod2/sod1 and hspa8b/cryabb.
mtor/rptor activates rps6kb1b/121709308 [RPS6KB]/121722691 [RPS6KB] by phosphorylation.
mtor/rptor inhibits eif4ebp2.
eif4ebp2 induces expression of sod2/sod1 and hspa8b/cryabb.
sirt1 activates foxo1a group.
prkaa1 group inhibits mtor/rptor.
hdac1/121711231 [HDAC1_2] indirectly inhibits sirt1.
insrb/insra activates irs1 and pik3cb group (pik3ca, pik3cb, pik3cd, zgc:158659).
irs1 activates pik3cb group.
pik3cb group activates Phosphatidylinositol-3,4,5-trisphosphate.
rps6kb1b/121709308 [RPS6KB]/121722691 [RPS6KB] inhibits foxa2/121711688 [FOXA2].
foxa2/121711688 [FOXA2] induces expression of sod2 and cat.
foxo3a/foxo3b induces expression of sod2 and cat.
sirt1 activates foxo3a/foxo3b.

[Genes]
pik3ca (121677402): (RefSeq) phosphatidylinositol 4,5-bisphosphate 3-kinase catalytic subunit alpha isoform [K00922; EC 2.7.1.153]
pik3cb (121684403): (RefSeq) phosphatidylinositol 4,5-bisphosphate 3-kinase catalytic subunit beta isoform isoform X1 [K00922; EC 2.7.1.153]
zgc:158659 (121689551): (RefSeq) phosphatidylinositol 4,5-bisphosphate 3-kinase catalytic subunit alpha isoform isoform X1 [K00922; EC 2.7.1.153]
pik3cd (121714096): (RefSeq) phosphatidylinositol 4,5-bisphosphate 3-kinase catalytic subunit delta isoform [K00922; EC 2.7.1.153]
121677505: phosphoinositide-3-kinase regulatory subunit alpha/beta/delta [K02649]
pik3r3b (121677655): phosphoinositide-3-kinase regulatory subunit alpha/beta/delta [K02649]
pik3r1 (121679789): phosphoinositide-3-kinase regulatory subunit alpha/beta/delta [K02649]
pik3r2 (121715311): phosphoinositide-3-kinase regulatory subunit alpha/beta/delta [K02649]
121681466: GTPase HRas [K02833]
hrasa (121723566): GTPase HRas [K02833]
hspa8b (121688846): heat shock protein family A (Hsp70) member 8b isoform X1 [K03283]
clpb (121683339): ATP-dependent Clp protease ATP-binding subunit ClpB [K03695]
cat (121723421): (RefSeq) catalase [K03781; EC 1.11.1.6]
prkacba (121677747): (RefSeq) protein kinase, cAMP-dependent, catalytic, beta a isoform X1 [K04345; EC 2.7.11.11]
prkacaa (121706083): (RefSeq) protein kinase, cAMP-dependent, catalytic, alpha, genome duplicate a [K04345; EC 2.7.11.11]
prkacbb (121711171): (RefSeq) protein kinase, cAMP-dependent, catalytic, beta b isoform X1 [K04345; EC 2.7.11.11]
prkacab (121719535): (RefSeq) cAMP-dependent protein kinase catalytic subunit alpha [K04345; EC 2.7.11.11]
akt2 (121683229): (RefSeq) RAC-beta serine\/threonine-protein kinase [K04456; EC 2.7.11.1]
akt3a (121685831): (RefSeq) RAC-gamma serine\/threonine-protein kinase isoform X1 [K04456; EC 2.7.11.1]
akt1 (121692565): (RefSeq) LOW QUALITY PROTEIN: RAC-alpha serine\/threonine-protein kinase [K04456; EC 2.7.11.1]
121711832: RAC-alpha serine\/threonine-protein kinase-like [K04456; EC 2.7.11.1]
akt3b (121718604): (RefSeq) RAC-gamma serine\/threonine-protein kinase isoform X1 [K04456; EC 2.7.11.1]
ins (121708808): insulin [K04526]
121709285: insulin [K04526]
insrb (121678153): (RefSeq) insulin receptor b [K04527; EC 2.7.10.1]
insra (121707541): (RefSeq) insulin receptor a [K04527; EC 2.7.10.1]
sod2 (121711095): (RefSeq) superoxide dismutase [Mn], mitochondrial [K04564; EC 1.15.1.1]
sod1 (121709572): (RefSeq) superoxide dismutase [Cu-Zn] [K04565; EC 1.15.1.1]
rps6kb1b (121687867): (RefSeq) ribosomal protein S6 kinase beta-1 isoform X1 [K04688; EC 2.7.11.1]
121709308: ribosomal protein S6 kinase beta-1-like [K04688; EC 2.7.11.1]
121722691: ribosomal protein S6 kinase beta-2-like isoform X1 [K04688; EC 2.7.11.1]
121694719: insulin-like growth factor 1 receptor isoform X1 [K05087; EC 2.7.10.1]
121723688: insulin-like growth factor 1 receptor [K05087; EC 2.7.10.1]
hdac1 (121695701): (RefSeq) histone deacetylase 1 [K06067; EC 3.5.1.98]
121711231: histone deacetylase 2 [K06067; EC 3.5.1.98]
irs4b (121689635): insulin receptor substrate 2 [K07187]
irs2b (121704063): insulin receptor substrate 2 [K07187]
irs4a (121709716): insulin receptor substrate 2 [K07187]
prkaa1 (121679622): (RefSeq) 5'-AMP-activated protein kinase catalytic subunit alpha-1 isoform X1 [K07198; EC 2.7.11.31]
prkaa2 (121724990): (RefSeq) 5'-AMP-activated protein kinase catalytic subunit alpha-2 [K07198; EC 2.7.11.31]
prkab1a (121679818): 5'-AMP-activated protein kinase, regulatory beta subunit [K07199]
prkab2 (121711526): 5'-AMP-activated protein kinase, regulatory beta subunit [K07199]
prkab1b (121715609): 5'-AMP-activated protein kinase, regulatory beta subunit [K07199]
prkag3b (121687817): 5'-AMP-activated protein kinase, regulatory gamma subunit [K07200]
prkag2a (121688122): 5'-AMP-activated protein kinase, regulatory gamma subunit [K07200]
prkag3a (121698087): 5'-AMP-activated protein kinase, regulatory gamma subunit [K07200]
prkag1 (121707013): 5'-AMP-activated protein kinase, regulatory gamma subunit [K07200]
121724044: 5'-AMP-activated protein kinase, regulatory gamma subunit [K07200]
foxo1a (121683600): forkhead box protein O1 [K07201]
foxo1b (121708827): forkhead box protein O1 [K07201]
mtor (121712776): (RefSeq) serine\/threonine-protein kinase mTOR isoform X1 [K07203; EC 2.7.11.1]
rptor (121719241): regulatory associated protein of mTOR [K07204]
zgc:55558 (121705586): zgc:55558 [K07827]
kras (121723475): GTPase KRas isoform X1 [K07827]
nras (121713680): GTPase NRas [K07828]
foxa2 (121693689): forkhead box protein A2, hepatocyte nuclear factor 3-beta [K08035]
121711688: forkhead box protein A2, hepatocyte nuclear factor 3-beta [K08035]
121677507: adenylate cyclase type 1-like isoform X1 [K08041; EC 4.6.1.1]
121724947: adenylate cyclase type 1-like isoform X1 [K08041; EC 4.6.1.1]
adcy2b (121695193): (RefSeq) adenylate cyclase type 2b isoform X1 [K08042; EC 4.6.1.1]
adcy2a (121721190): (RefSeq) LOW QUALITY PROTEIN: adenylate cyclase type 2 [K08042; EC 4.6.1.1]
121712349: adenylate cyclase type 3-like [K08043; EC 4.6.1.1]
adcy3a (121720633): (RefSeq) adenylate cyclase type 3 [K08043; EC 4.6.1.1]
adcy5 (121704064): (RefSeq) LOW QUALITY PROTEIN: adenylate cyclase type 5 [K08045; EC 4.6.1.1]
adcy6b (121713594): (RefSeq) adenylate cyclase type 6 [K08046; EC 4.6.1.1]
adcy6a (121713660): (RefSeq) adenylate cyclase type 6 [K08046; EC 4.6.1.1]
adcy7 (121681415): (RefSeq) adenylate cyclase type 7 isoform X1 [K08047; EC 4.6.1.1]
adcy8 (121692625): (RefSeq) adenylate cyclase type 8 isoform X1 [K08048; EC 4.6.1.1]
si:ch211-132f19.7 (121692897): (RefSeq) adenylate cyclase type 8 [K08048; EC 4.6.1.1]
si:dkey-206f10.1 (121711496): (RefSeq) adenylate cyclase type 8 [K08048; EC 4.6.1.1]
adcy9a (121719857): (RefSeq) adenylate cyclase type 9 [K08049; EC 4.6.1.1]
atg5 (121721470): autophagy-related protein 5 [K08339]
foxo3a (121692892): forkhead box protein O3 [K09408]
foxo3b (121712097): forkhead box protein O3 [K09408]
cryabb (121708629): crystallin, alpha B [K09542]
sirt1 (121685584): (RefSeq) NAD-dependent protein deacetylase sirtuin-1 [K11411; EC 2.3.1.286]
irs1 (121684324): insulin receptor substrate 1 [K16172]
akt1s1 (121705859): proline-rich AKT1 substrate 1 [K16184]
eif4ebp2 (121684773): eukaryotic translation initiation factor 4E binding protein 2 [K18644]
